L-histidine biosynthesis in Stachybotrys chartarum IBT 7711

Class: Amino-acid biosynthesis. Proteins placed by automatic annotation (unreviewed entries).

Sub-pathway: L-histidine from 5-phospho-alpha-D-ribose 1-diphosphate
Step 1 of 9: ATP phosphoribosyltransferase (EC 2.4.2.17). Genes: S7711_08203 (A0A084AI33)
  1-(5-phospho-beta-D-ribosyl)-ATP + diphosphate = 5-phospho-alpha-D-ribose 1-diphosphate + ATP [RHEA:18473]
Step 3 of 9: phosphoribosyl-AMP cyclohydrolase (EC 3.5.4.19); phosphoribosyl-ATP diphosphatase (EC 3.6.1.31); histidinol dehydrogenase (EC 1.1.1.23). Genes: S7711_04207 (A0A084AII8)
  1-(5-phospho-beta-D-ribosyl)-5'-AMP + H2O = 1-(5-phospho-beta-D-ribosyl)-5-[(5-phospho-beta-D-ribosylamino)methylideneamino]imidazole-4-carboxamide [RHEA:20049]
  1-(5-phospho-beta-D-ribosyl)-ATP + H2O = 1-(5-phospho-beta-D-ribosyl)-5'-AMP + diphosphate + H(+) [RHEA:22828]
  L-histidinol + 2 NAD(+) + H2O = L-histidine + 2 NADH + 3 H(+) [RHEA:20641]
Step 4 of 9: 1-(5-phosphoribosyl)-5-[(5-phosphoribosylamino)methylideneamino]imidazole-4-carboxamide isomerase (EC 5.3.1.16). Genes: S7711_05975 (A0A084B2Q5)
  1-(5-phospho-beta-D-ribosyl)-5-[(5-phospho-beta-D-ribosylamino)methylideneamino]imidazole-4-carboxamide = 5-[(5-phospho-1-deoxy-D-ribulos-1-ylimino)methylamino]-1-(5-phospho-beta-D-ribosyl)imidazole-4-carboxamide [RHEA:15469]
Step 5 of 9: imidazole glycerol-phosphate synthase (EC 4.3.2.10); glutaminase (EC 3.5.1.2). Genes: S7711_00016 (A0A084B366)
  5-[(5-phospho-1-deoxy-D-ribulos-1-ylimino)methylamino]-1-(5-phospho-beta-D-ribosyl)imidazole-4-carboxamide + L-glutamine = D-erythro-1-(imidazol-4-yl)glycerol 3-phosphate + 5-amino-1-(5-phospho-beta-D-ribosyl)imidazole-4-carboxamide + L-glutamate + H(+) [RHEA:24793]
  L-glutamine + H2O = L-glutamate + NH4(+) [RHEA:15889]
Step 6 of 9: imidazoleglycerol-phosphate dehydratase (EC 4.2.1.19). Genes: S7711_01479 (A0A084B736)
  D-erythro-1-(imidazol-4-yl)glycerol 3-phosphate = 3-(imidazol-4-yl)-2-oxopropyl phosphate + H2O [RHEA:11040]
Step 8 of 9: histidinol-phosphatase (EC 3.1.3.15). Genes: S7711_02807 (A0A084AM19)
  L-histidinol phosphate + H2O = L-histidinol + phosphate [RHEA:14465]
